# Polyketide sugar unit biosynthesis - Aneurinibacillus soli
KEGG pathway asoc00523
Organism: Aneurinibacillus soli (Prokaryotes > Bacteria > Bacilli > Aneurinibacillus)
Genes are placed on KEGG's reference pathway by orthology. The organism may not use every step.
Class: Metabolism > Metabolism of terpenoids and polyketides

dTDP-L-Rha biosynthesis, Glc-1P => dTDP-L-Rha (module M00793, complete in this genome):
(1) D-Glucose 1-phosphate => dTDP-glucose. dTTP + D-Glucose 1-phosphate <=> Diphosphate + dTDP-glucose (R02328, EC 2.7.7.24). Catalysed by glucose-1-phosphate thymidylyltransferase: rmlA (CB4_00643).
(2) dTDP-glucose => dTDP-4-oxo-6-deoxy-D-glucose. dTDP-glucose <=> dTDP-4-oxo-6-deoxy-D-glucose + H2O (R06513, EC 4.2.1.46). Catalysed by dTDP-glucose 4,6-dehydratase: rffG (CB4_00646).
(3) dTDP-4-oxo-6-deoxy-D-glucose <=> dTDP-4-dehydro-beta-L-rhamnose (R06514, EC 5.1.3.13). Catalysed by dTDP-4-dehydrorhamnose 3,5-epimerase: rfbC (CB4_00645).
(4) dTDP-4-dehydro-beta-L-rhamnose => dTDP-L-rhamnose. dTDP-L-rhamnose + NADP+ <=> dTDP-4-dehydro-beta-L-rhamnose + NADPH + H+ (R02777, EC 1.1.1.133). Catalysed by dTDP-4-dehydrorhamnose reductase: rmlD (CB4_00647).

Compounds on the reference map, across all species:
D-Glucose 1-phosphate; dTDP-4-dehydro-beta-L-rhamnose; dTDP-glucose; dTDP-6-deoxy-beta-L-talose; dTDP-L-rhamnose; dTDP-4-amino-4,6-dideoxy-D-glucose; dTDP-D-glucuronate; dTDP-3,4-dioxo-2,6-dideoxy-D-glucose; dTDP-D-fucose; dTDP-4-dimethylamino-4,6-dideoxy-5-C-methyl-D-allose; dTDP-4-oxo-5-C-methyl-L-rhamnose; dTDP-4-amino-4,6-dideoxy-5-C-methyl-D-allose; dTDP-4-oxo-6-deoxy-D-glucose; dTDP-3-oxo-6-deoxy-D-glucose; dTDP-3-oxo-4,6-dideoxy-D-glucose; dTDP-3-amino-3,4,6-trideoxy-D-glucose; dTDP-D-desosamine; dTDP-6-deoxy-D-allose; dTDP-3-methyl-4-oxo-2,6-dideoxy-L-allose; dTDP-L-mycarose; Maltol; dTDP-L-megosamine; dTDP-L-olivose; dTDP-L-oleandrose; dTDP-4-oxo-2,6-dideoxy-D-glucose; dTDP-3-amino-3,6-dideoxy-D-glucose; dTDP-4-oxo-6-deoxy-D-allose; dTDP-4-oxo-2,6-dideoxy-L-mannose; dTDP-4-oxo-2,6-dideoxy-D-allose; dTDP-D-mycaminose; dTDP-3-amino-2,3,6-trideoxy-4-keto-D-glucose; dTDP-5-dimethyl-L-lyxose; dTDP-3-oxo-2,6-dideoxy-D-glucose; dTDP-2,6-dideoxy-D-kanosamine; dTDP-D-angolosamine; dTDP-4-oxo-2,3,6-trideoxy-D-glucose; dTDP-4-amino-2,3,4,6-tetradeoxy-D-glucose; dTDP-D-forosamine; dTDP-3-methyl-4-oxo-2,6-dideoxy-D-glucose; dTDP-3-amino-3,6-dideoxy-alpha-D-galactopyranose; dTDP-3-dimethylamino-3,6-dideoxy-alpha-D-galactopyranose; dTDP-3-dehydro-6-deoxy-alpha-D-galactopyranose; dTDP-3-acetamido-3,6-dideoxy-alpha-D-galactopyranose; dTDP-alpha-D-fucofuranose; dTDP-3-O-methyl-4-oxo-2,6-dideoxy-L-mannose; dTDP-3-N,N-dimethylamino-2,3,6-trideoxy-4-keto-D-glucose; dTDP-3-N,N-dimethylamino-4-oxo-2,3,6-trideoxy-L-allose; dTDP-4-hydroxyamino-4,6-dideoxy-alpha-D-glucose; dTDP-4-deoxy-4-thio-alpha-D-digitoxose; dTDP-3-O-methyl-beta-L-rhamnose; dTDP-4-oxo-alpha-D-xylose; dTDP-4-oxo-2-deoxy-alpha-D-pentos-2-ene; dTDP-4-oxo-2-deoxy-beta-L-xylose; dTDP-4-amino-2,4-dideoxy-beta-L-xylose; dTDP-4-methylamino-2,4-dideoxy-beta-L-xylose; dTDP-4-ethylamino-3-O-methyl-2,4-dideoxy-L-threo-pentopyranose; dTDP-3-methyl-4-oxo-alpha-D-ribopyranose; dTDP-madurosamine

Modules complete in this genome:
  dTDP-L-Rha biosynthesis, Glc-1P => dTDP-L-Rha (M00793)

Related pathways:
  Novobiocin biosynthesis; Amino sugar and nucleotide sugar metabolism; Streptomycin biosynthesis
